Siroheme biosynthesis in Methanolobus tindarius DSM 2278

Class: Porphyrin-containing compound metabolism. Proteins placed by automatic annotation (unreviewed entries).

Sub-pathway: sirohydrochlorin from precorrin-2
Step 1 of 1: precorrin-2 dehydrogenase (EC 1.3.1.76). Genes: MettiDRAFT_0719 (W9DN12)
  precorrin-2 + NAD(+) = sirohydrochlorin + NADH + 2 H(+) [RHEA:15613]
